Organism: Utricularia gibba
Source: MapMan bin assignment (PLAZA 5.0)

Genes assigned to this bin (19):
unitig_0.g1523, unitig_8.g3790, unitig_747.g21609, unitig_46.g18308, unitig_0.g2802, unitig_37.g12680, unitig_749.g14110, unitig_747.g21866, unitig_46.g18283, unitig_26.g9295, unitig_749.g13543, unitig_748.g7342, unitig_0.g2325, unitig_748.g8562, unitig_26.g9000, unitig_26.g9917, unitig_748.g8353, unitig_749.g13936, unitig_52.g17383

MapMan bin: Protein modification > phosphorylation > CMGC protein kinase superfamily > protein kinase (MAPK)
Identifier: 18.4.3.6
Parent bin: Protein modification > phosphorylation > CMGC protein kinase superfamily
